methylerythritol phosphate pathway I

Organism: Zea mays CML103
Source: MaizeGDB_E2P2_CML103 E2P2 pathway table (computationally predicted pathway/genome database)
The source copy stores no step order; order and directions below are inferred from shared metabolites.

Identifier: NONMEVIPP-PWY
Synonyms: nonmevalonate isopentenyl diphosphate biosynthesis; methylerythritol phosphate degradation; MEP degradation; deoxyxylulose phosphate pathway; DOXP pathway; Rohmer pathway; isopentenyl diphosphate biosynthesis -- mevalonate-independent; nonmevalonate isoprenoid pathway; MEP pathway
Pathway class: Methylerythritol Phosphate Pathways
Linked pathways: 3-methylbut-3-en-1-yl diphosphate -> geranyl diphosphate biosynthesis -> Polyprenyl Biosynthesis; prenyl diphosphate -> geranyl diphosphate biosynthesis; D-glyceraldehyde 3-phosphate -> Glycolysis; pyruvate -> Glycolysis
Evidence in the reference record: experimental

Summary (from the reference record of this pathway):
General Information: The biosynthesis of isopentenyl diphosphate (IPP) occurs via two distinct routes: the mevalonate pathway I (MVA pathway) and the methylerythritol phosphate pathway I (MEP pathway, this pathway). In the former, IPP is synthesized from the condensation of three acetyl-CoA molecules; in contrast, in the MEP pathway IPP is synthesized via the condensation of pyruvate and D-glyceraldehyde 3-phosphate. For many years, the MVA pathway was considered to be the sole source of IPP in all living organisms, however, several inconsistencies led to the discovery of the MEP pathway in bacteria and plants. In plants the MVA pathway is located in the cytosol whilst the MEP pathway is found in plastids. In addition to the plastids of plants, the MEP pathway is present in many bacteria. However, it is not present in mammals.

Steps:
1. H+ + pyruvate + D-glyceraldehyde 3-phosphate => 1-deoxy-D-xylulose 5-phosphate + CO2 (EC 2.2.1.7; DXS-RXN)
   enzyme: 1-deoxy-D-xylulose-5-phosphate synthase, encoded by Zm00021ab292420, Zm00021ab306670, Zm00021ab383680
2. 1-deoxy-D-xylulose 5-phosphate + NADPH + H+ => 2-C-methyl-D-erythritol 4-phosphate + NADP+ (EC 1.1.1.267; DXPREDISOM-RXN)
   enzyme: 1-deoxy-D-xylulose-5-phosphate reductoisomerase, encoded by Zm00021ab127610, Zm00021ab306670, Zm00021ab340080
3. H+ + 2-C-methyl-D-erythritol 4-phosphate + CTP => 4-(cytidine 5'-diphospho)-2-C-methyl-D-erythritol + diphosphate (EC 2.7.7.60; 2.7.7.60-RXN)
   enzyme: 2-C-methyl-D-erythritol 4-phosphate cytidylyltransferase, encoded by Zm00021ab146500, Zm00021ab372130
4. 4-(cytidine 5'-diphospho)-2-C-methyl-D-erythritol + ATP => H+ + 2-phospho-4-(cytidine 5'-diphospho)-2-C-methyl-D-erythritol + ADP (EC 2.7.1.148; 2.7.1.148-RXN)
   enzyme: 4-(cytidine 5'-diphospho)-2-C-methyl-D-erythritol kinase, encoded by Zm00021ab151950
5. 2-phospho-4-(cytidine 5'-diphospho)-2-C-methyl-D-erythritol => 2-C-methyl-D-erythritol-2,4-cyclodiphosphate + CMP (EC 4.6.1.12; RXN0-302)
   enzyme: 2-C-methyl-D-erythritol 2,4-cyclodiphosphate synthase, encoded by Zm00021ab092560, Zm00021ab189790, Zm00021ab254170
6. (E)-4-hydroxy-3-methylbut-2-en-1-yl diphosphate + 2 reduced ferredoxin [iron-sulfur] cluster + 2 H+ => prenyl diphosphate + 2 oxidized ferredoxin [iron-sulfur] cluster + H2O (EC 1.17.7.4; RXN0-884)
   enzyme: 4-hydroxy-3-methylbut-2-enyl diphosphate reductase, encoded by Zm00021ab056820
7. prenyl diphosphate <=> 3-methylbut-3-en-1-yl diphosphate (EC 5.3.3.2; IPPISOM-RXN)
   enzyme: isopentenyl-diphosphate Delta-isomerase, encoded by Zm00021ab194870, Zm00021ab292660, Zm00021ab329240, Zm00021ab355980

Genes (16): Zm00021ab292420, Zm00021ab306670, Zm00021ab383680, Zm00021ab127610, Zm00021ab340080, Zm00021ab146500, Zm00021ab372130, Zm00021ab151950, Zm00021ab092560, Zm00021ab189790, Zm00021ab254170, Zm00021ab056820, Zm00021ab194870, Zm00021ab292660, Zm00021ab329240, Zm00021ab355980
